Organism: Malus domestica
Source: MdomesticaCyc enzyme list, placed on PMN pathways by enzyme name (computationally predicted pathway/genome database)

Steps:
1. uroporphyrinogen-III + 4 H+ => coproporphyrinogen III + 4 CO2 (EC 4.1.1.37)
   enzyme: uroporphyrinogen decarboxylase, encoded by MD01G1163500, MD03G1242800, MD07G1231500, MD11G1263300
2. coproporphyrinogen III + dioxygen + 2 H+ => protoporphyrinogen IX + 2 CO2 + 2 H2O (EC 1.3.3.3)
   enzyme: coproporphyrinogen III oxidase, encoded by MD09G1144600, MD17G1131200
3. protoporphyrinogen IX + 3 dioxygen => protoporphyrin IX + 3 hydrogen peroxide (EC 1.3.3.4)
   enzyme: protoporphyrinogen oxidase, encoded by MD09G1291200, MD17G1014700, MD17G1014800
4. protoporphyrin IX + Fe2+ => protoheme + 2 H+ (EC 4.98.1.1; location: periplasm (sensu Gram-negative Bacteria), cytosol)
   enzyme: ferrochelatase, encoded by MD04G1239600, MD08G1044400, MD12G1256700, MD15G1061700

Genes (13): MD01G1163500, MD03G1242800, MD07G1231500, MD11G1263300, MD09G1144600, MD17G1131200, MD09G1291200, MD17G1014700, MD17G1014800, MD04G1239600, MD08G1044400, MD12G1256700, MD15G1061700

This is the pathway heme b biosynthesis I (aerobic)

Identifier: HEME-BIOSYNTHESIS-II
Pathway class: Heme b Biosynthesis
Part of: superpathay of heme b biosynthesis from glutamate
Linked pathways: heme b -> protoheme + (2E,6E)-farnesyl diphosphate + H2O => ferroheme o + diphosphate; uroporphyrinogen-III -> tetrapyrrole biosynthesis I (from glutamate)
Evidence in the reference record: experimental

Summary (from the reference record of this pathway):
General background: Heme (protoheme, heme b) is an iron-containing prosthetic group found in many essential proteins including cytochromes and heme-containing globins. It is a porphyrin member of the cyclic tetrapyrroles. It is biosynthesized as protoheme, but different derivatives of protoheme can be formed that differ in modifications to the porphyrin ring, including how it is bound to the protein, such as for instance in heme o or heme d. The protoheme biosynthetic pathway shown here for plants is generally found in archae and some bacteria (including ECOLI) [PMID 13680202] [PMID 12177321] [PMID 16093570]. In all these organisms the tetrapyrrole biosynthesis pathway starts with glutamate (see tetrapyrrole biosynthesis I (from glutamate)). Plants biosynthesize heme and compounds derived from heme via glutamate for various biological functions such as photosynthetic and respiratory cytochromes (energy transduction), oxidases (catalase, peroxidase) employed for scavenging reactive oxygen species (ROS), hemoglobin including leghemoglobin (oxygen homeostasis) and cytochrome P450 for the production of specialized (secondary) metabolites [PMID 17416636]. There is a similar pathway for the biosynthesis of heme in E.coli and several other species of bacteria. However, it includes an enzyme, anaerobic coproporphyrinogen III oxidase (EC 1.3.99.22), that can catalyze the transition from coproporphyrinogen III to protoporphyrinogen IX without the need for molecular oxygen. This enzyme is found in many bacteria, but does not appear to be present in archaea or eukarya (the only reference for the enzyme in a eukaryote is in the organism Tetrahymena thermophila, but this finding is based on sequence analysis alone, and has not been verified biochemically) [PMID 12114526]. About the pathway: There are several branchpoints along the way from glutamate to heme that give rise to various other essential, structural related compounds of heme. One branch point at uroporphyrinogen-III leads to biosynthesis of siroheme (see siroheme biosynthesis), a heme-like prosthetic group that is found in only two but indispensable plant enzymes, sulfite and nitrite reductases [PMID 9006913]. A second branch point at protoporphyrin IX leads to biosynthesis of chlorophyll in plants (see 3,8-divinyl-chlorophyllide a biosynthesis I (aerobic, light-dependent)) and bacteriochlorophyll in photosynthetic bacteria. Two enzymes at that branchpoint, i.e. ferrochelatase [PMID 17416636] and Mg-chelatase decide whether protoporphyrin IX is channeled towards Mg-containing chlorophyllides or Fe-containing hemes. The two ferrochelatases (FC1 and FC2) found in Arabidopsis thaliana have been identified and characterized. The difference in expression pattern and localization between the two ferrochelatases has been interpreted as a division of the corresponding function. FC1 has been shown to be co-expressed with the entry enzyme of the tetrapyrrole biosynthesis I (from glutamate), i.e. glutamyl-tRNA reductase (HEMA2) and is involved under normal conditions in heme biosynthesis in non-photosynthetic tissues. However, under oxidative stress, FC1 together with HEMA2 is induced in photosynthetic tissues and contributes to heme supply for defensive hemoproteins such as cytochrome P450's. The other cooperative pair, i.e. FC2 and HEMA1 is involved under normal conditions in heme biosynthesis in photosynthetic tissues [PMID 17416636]. Two more enzymes involved in the heme biosynthesis have been characterized in Arabidopsis thaliana so far. Coproporphyrinogen III oxidase, which forms protoporphyrinogen IX by oxidative decarboxylation and protoporphyrinogen oxidase generating protoporphyrin IX the aforementioned branchpoint compound of the pathway [PMID 8982084].
